Ubiquinone and other terpenoid-quinone biosynthesis - Burkholderia pseudomultivorans
KEGG pathway bpsl00130
Organism: Burkholderia pseudomultivorans (Prokaryotes > Bacteria > Betaproteobacteria > Burkholderia)
The steps and any description are KEGG's general ones. This genome's genes are matched to them by orthology.
Class: Metabolism > Metabolism of cofactors and vitamins

## Ubiquinone biosynthesis, prokaryotes, chorismate (+ polyprenyl-PP) => ubiquinol (module M00117, complete in this genome)
1) Chorismate <=> 4-Hydroxybenzoate. 4-Hydroxybenzoate + Pyruvate <=> Chorismate (R01302, EC 4.1.3.40). Catalysed by chorismate lyase: WS57_30580; chorismate lyase / 3-hydroxybenzoate synthase: WS57_32540.
2) 4-Hydroxybenzoate + all-trans-Polyprenyl diphosphate => 4-Hydroxy-3-polyprenylbenzoate. all-trans-Polyprenyl diphosphate + 4-Hydroxybenzoate <=> 4-Hydroxy-3-polyprenylbenzoate + Diphosphate (R05000, EC 2.5.1.39). Catalysed by 4-hydroxybenzoate polyprenyltransferase: WS57_21065.
3) 4-Hydroxy-3-polyprenylbenzoate => 2-Polyprenylphenol. 2-Polyprenylphenol + CO2 <=> 4-Hydroxy-3-polyprenylbenzoate (R04985, EC 4.1.1.98). Catalysed by 4-hydroxy-3-polyprenylbenzoate decarboxylase: WS57_22255; flavin prenyltransferase: WS57_17160, WS57_19960.
4) 2-Polyprenylphenol => 2-Polyprenyl-6-hydroxyphenol. 2-Polyprenylphenol + NADPH + H+ + Oxygen <=> 2-Polyprenyl-6-hydroxyphenol + NADP+ + H2O (R08768, EC 1.14.13.240). Catalysed by 2-polyprenylphenol 6-hydroxylase: WS57_20055.
5) 2-Polyprenyl-6-hydroxyphenol => 2-Polyprenyl-6-methoxyphenol. 2-Polyprenyl-6-hydroxyphenol + S-Adenosyl-L-methionine <=> 2-Polyprenyl-6-methoxyphenol + S-Adenosyl-L-homocysteine (R08769, EC 2.1.1.222). Catalysed by 2-polyprenyl-6-hydroxyphenyl methylase / 3-demethylubiquinone-9 3-methyltransferase: WS57_22740.
6) 2-Polyprenyl-6-methoxyphenol => 2-Methoxy-6-all-trans-polyprenyl-1,4-benzoquinol. 2-Polyprenyl-6-methoxyphenol + Oxygen <=> 2-Methoxy-6-all-trans-polyprenyl-1,4-benzoquinol + H2O (R12658, EC 1.14.13.-). Catalysed by 2-octaprenyl-6-methoxyphenol hydroxylase: WS57_20895.
7) 2-Methoxy-6-all-trans-polyprenyl-1,4-benzoquinol => 5-Methoxy-2-methyl-3-(all-trans-polyprenyl)benzene-1,4-diol. S-Adenosyl-L-methionine + 2-Methoxy-6-all-trans-polyprenyl-1,4-benzoquinol <=> S-Adenosyl-L-homocysteine + 5-Methoxy-2-methyl-3-(all-trans-polyprenyl)benzene-1,4-diol (R09737, EC 2.1.1.201). Catalysed by demethylmenaquinone methyltransferase / 2-methoxy-6-polyprenyl-1,4-benzoquinol methylase: WS57_32410.
8) 5-Methoxy-2-methyl-3-(all-trans-polyprenyl)benzene-1,4-diol => 3-Demethylubiquinol. 5-Methoxy-2-methyl-3-(all-trans-polyprenyl)benzene-1,4-diol + Reduced acceptor + Oxygen <=> 3-Demethylubiquinol + Acceptor + H2O (R12067, EC 1.14.99.60). Catalysed by 3-demethoxyubiquinol 3-hydroxylase: WS57_20200.
9) 3-Demethylubiquinol => Ubiquinol. S-Adenosyl-L-methionine + 3-Demethylubiquinol <=> S-Adenosyl-L-homocysteine + Ubiquinol (R12657, EC 2.1.1.64). Catalysed by 2-polyprenyl-6-hydroxyphenyl methylase / 3-demethylubiquinone-9 3-methyltransferase: WS57_22740.

## Further reactions
- Demethylmenaquinol => Menaquinol. Demethylmenaquinol + S-Adenosyl-L-methionine <=> Menaquinol + S-Adenosyl-L-homocysteine (R09736, EC 2.1.1.163). Catalysed by demethylmenaquinone methyltransferase / 2-methoxy-6-polyprenyl-1,4-benzoquinol methylase: WS57_32410.
- Phylloquinone => Phylloquinol. Phylloquinone + NADH + H+ <=> Phylloquinol + NAD+ (R03816, EC 1.6.5.2). Catalysed by NAD(P)H dehydrogenase (quinone): WS57_08095, WS57_10045, WS57_10500; NAD(P)H dehydrogenase (quinone): WS57_18035, WS57_25505, WS57_26195.
- Links 2-Polyprenyl-3-methyl-6-methoxy-1,4-benzoquinone and 2-Polyprenyl-3-methyl-5-hydroxy-6-methoxy-1,4-benzoquinone. 2-Polyprenyl-3-methyl-6-methoxy-1,4-benzoquinone + Reduced acceptor + Oxygen <=> 2-Polyprenyl-3-methyl-5-hydroxy-6-methoxy-1,4-benzoquinone + Acceptor + H2O (R08775, EC 1.14.13.-). Catalysed by 3-demethoxyubiquinol 3-hydroxylase: WS57_20200.
- Menaquinone => Menaquinol. Menaquinone + H+ + NADH <=> Menaquinol + NAD+ (R02964, EC 1.6.5.2). Catalysed by NAD(P)H dehydrogenase (quinone): WS57_08095, WS57_10045, WS57_10500; NAD(P)H dehydrogenase (quinone): WS57_18035, WS57_25505, WS57_26195.
- 3-(4-Hydroxyphenyl)pyruvate => Homogentisate. 3-(4-Hydroxyphenyl)pyruvate + Oxygen <=> Homogentisate + CO2 (R02521, EC 1.13.11.27). Catalysed by 4-hydroxyphenylpyruvate dioxygenase: WS57_06555, WS57_14120.
- 2-Polyprenyl-6-methoxyphenol + Oxygen <=> 2-Polyprenyl-6-methoxy-1,4-benzoquinone + H2O (R08773, EC 1.14.13.-). Catalysed by 2-octaprenyl-6-methoxyphenol hydroxylase: WS57_20895.
- 2-Polyprenyl-6-methoxy-1,4-benzoquinone + S-Adenosyl-L-methionine <=> 2-Polyprenyl-3-methyl-6-methoxy-1,4-benzoquinone + S-Adenosyl-L-homocysteine (R08774). Catalysed by demethylmenaquinone methyltransferase / 2-methoxy-6-polyprenyl-1,4-benzoquinol methylase: WS57_32410.

## Modules complete in this genome
- Ubiquinone biosynthesis, prokaryotes, chorismate (+ polyprenyl-PP) => ubiquinol (M00117)
